Menaquinone biosynthesis in Roseospira marina

Class: Quinol/quinone metabolism. Proteins placed by automatic annotation (unreviewed entries).

Sub-pathway: menaquinol from 1,4-dihydroxy-2-naphthoate
Step 1 of 2: 1,4-dihydroxy-2-naphthoate polyprenyltransferase (EC 2.5.1.74). Genes: menA (F1188_07150, A0A5M6IEQ4)
  an all-trans-polyprenyl diphosphate + 1,4-dihydroxy-2-naphthoate + H(+) = a 2-demethylmenaquinol + CO2 + diphosphate [RHEA:26478]
Step 2 of 2: demethylmenaquinone methyltransferase (EC 2.1.1.163); 2-methoxy-6-polyprenyl-1,4-benzoquinol methylase (EC 2.1.1.201). Genes: ubiE (F1188_07155, A0A5M6ID58), ubiE (F1188_00235, A0A5M6IHW6)
  a 2-demethylmenaquinol + S-adenosyl-L-methionine = a menaquinol + S-adenosyl-L-homocysteine + H(+) [RHEA:42640]
  a 2-methoxy-6-(all-trans-polyprenyl)benzene-1,4-diol + S-adenosyl-L-methionine = a 5-methoxy-2-methyl-3-(all-trans-polyprenyl)benzene-1,4-diol + S-adenosyl-L-homocysteine + H(+) [RHEA:28286]
